Lysine biosynthesis I

Organism: Arabidopsis lyrata
Source: Plant Reactome R-ALY-1119273; GO: obsolete L-lysine biosynthetic process via diaminopimelate and N-succinyl-2-amino-6-ketopimelate (GO:0033359)

Inferred computationally, by protein orthology, from the curated rice pathway; names of forms and residue numbers follow that pathway's proteins.

Parent pathway: Amino acid biosynthesis

Steps, following the curated links (steps without a link are placed after those that make their inputs):

Reaction 1: aspartate kinase
Equation: L-Asp + ATP → L-aspartyl-4-phosphate + ADP
Takes place in: cytosol
Catalysed by: aspartate kinase, aspartate kinase activity (EC 2.7.2.4)
Where:
  L-Asp = L-aspartate(1-)
  L-aspartyl-4-phosphate = 4-phospho-L-aspartic acid
  aspartate kinase = any of Homologues of aspartokinase (LOC_OS03G63330.1), Homologues of bifunctional aspartokinase/homoserine dehydrogenase (LOC_OS08G25390.1)
  Homologues of aspartokinase (LOC_OS03G63330.1) = any of LOC9309674, LOC9320316, LOC9307668
  Homologues of bifunctional aspartokinase/homoserine dehydrogenase (LOC_OS08G25390.1) = any of LOC9327186, LOC9303996
Next: step 2
Leads on, in another pathway, to: aspartate-semialdehyde dehydrogenase plastidic (in Lysine biosynthesis VI)

Reaction 2: aspartate-semialdehyde dehydrogenase
Equation: L-aspartyl-4-phosphate + NADPH + H+ → L-aspartate-semialdehyde + NADP+ + Pi
Takes place in: cytosol
Catalysed by: aspartate-semialdehyde dehydrogenase, aspartate-semialdehyde dehydrogenase (NADP+) activity (EC 1.2.1.11)
Where:
  L-aspartate-semialdehyde = L-aspartic 4-semialdehyde
  aspartate-semialdehyde dehydrogenase = any of LOC9320030, fgenesh1_pm.C_scaffold_1001259
Next: step 3
Leads on, in another pathway, to: homoserine dehydrogenase (in Homoserine biosynthesis)

Reaction 3: dihydrodipicolinate synthase
Equation: L-aspartate-semialdehyde + PYR → L-2,3-dihydrodipicolinate + 2 H2O
Takes place in: cytosol
Catalysed by: Homologues of dihydrodipicolinate synthase (LOC_OS04G48540.1), 4-hydroxy-tetrahydrodipicolinate synthase activity (EC 4.3.3.7)
Where:
  PYR = pyruvate
  L-2,3-dihydrodipicolinate = (S)-2,3-dihydrodipicolinic acid
  Homologues of dihydrodipicolinate synthase (LOC_OS04G48540.1) = any of LOC9316247, LOC9312656
Next: step 4
Leads on, in another pathway, to: dihydrodipicolinate reductase plastidic (in Lysine biosynthesis VI)

Reaction 4: dihydrodipicolinate reductase
Equation: L-2,3-dihydrodipicolinate + NAD(P)H + H+ → tetrahydrodipicolinate + NAD(P)+
Takes place in: cytosol
Catalysed by: dihydrodipicolinate reductase, 4-hydroxy-tetrahydrodipicolinate reductase activity (EC 1.17.1.8)
Where:
  NAD(P)H = any of NADH, NADPH
  tetrahydrodipicolinate = (S)-2,3,4,5-tetrahydrodipicolinate(2-)
  NAD(P)+ = any of NAD+, NADP+
  dihydrodipicolinate reductase = any of LOC9300230, LOC9320030, Homologues of dihydrodipicolinate reductase (LOC_OS02G24020.1), LOC9303155, Homologues of glyceraldehyde-3-phosphate dehydrogenase (LOC_OS04G40950.1), Homologues of glyceraldehyde-3-phosphate dehydrogenase (LOC_OS06G45590.1), Homologues of glyceraldehyde-3-phosphate dehydrogenase (LOC_OS08G03290.1)
  Homologues of dihydrodipicolinate reductase (LOC_OS02G24020.1) = any of LOC9314371, LOC9318012
  Homologues of glyceraldehyde-3-phosphate dehydrogenase (LOC_OS04G40950.1) = any of LOC9326068, GAPC
  Homologues of glyceraldehyde-3-phosphate dehydrogenase (LOC_OS06G45590.1) = any of fgenesh2_kg.2__2251__AT1G79530.1, fgenesh2_kg.1__1781__AT1G16300.1
  Homologues of glyceraldehyde-3-phosphate dehydrogenase (LOC_OS08G03290.1) = any of LOC9326068, GAPC
Leads on, in another pathway, to: diaminopimelate aminotransferase plastidic (in Lysine biosynthesis VI)

Reaction 5: diaminopimelate decarboxylase
Equation: meso-diaminopimelate → CO2 + L-Lys
Takes place in: cytosol
Catalysed by: Homologues of pyridoxal-dependent decarboxylase protein (LOC_OS02G24354.1), diaminopimelate decarboxylase activity (EC 4.1.1.20)
Where:
  meso-diaminopimelate = meso-2,6-diaminopimelic acid
  L-Lys = L-lysinium(1+)
  Homologues of pyridoxal-dependent decarboxylase protein (LOC_OS02G24354.1) = any of LOC9307573, LOC9321108

Genes (19): GAPC, LOC9300230, LOC9303155, LOC9303996, LOC9307573, LOC9307668, LOC9309674, LOC9312656, LOC9314371, LOC9316247, LOC9318012, LOC9320030, LOC9320316, LOC9321108, LOC9326068, LOC9327186, fgenesh1_pm.C_scaffold_1001259, fgenesh2_kg.1__1781__AT1G16300.1, fgenesh2_kg.2__2251__AT1G79530.1